L-cysteine biosynthesis in Sphingobacterium nematocida

Class: Amino-acid biosynthesis. Proteins placed by automatic annotation (unreviewed entries).

Sub-pathway: L-cysteine from L-serine
Step 2 of 2: cysteine synthase (EC 2.5.1.47). Genes: SAMN05660841_03599 (A0A1T5FX47)
  O-acetyl-L-serine + hydrogen sulfide = L-cysteine + acetate [RHEA:14829]
